Organism: Chlamydomonas reinhardtii
Source: MapMan bin assignment (MapMan 3, JGI v5.5)

Subgroup 1 (2):
- CHLRE_02g144400v5 (uncharacterized protein)
- CHLRE_17g731250v5 (uncharacterized protein)

MapMan bin: protein > synthesis > ribosomal protein > prokaryotic > non-organellar > 30S subunit;protein > synthesis
Parent bin: protein > synthesis > ribosomal protein > prokaryotic > non-organellar > 30S subunit;protein
Child terms with annotated genes: protein > synthesis > ribosomal protein > prokaryotic > non-organellar > 30S subunit;protein > synthesis > ribosomal protein (2)
